Protein lipoylation via exogenous pathway in Podospora anserina S mat+

Class: Protein modification. Proteins placed by automatic annotation (unreviewed entries).

Other members. Genes: B2B198
